ROS detoxification in Helicobacter canadensis MIT 98 5491
Subsystem of AGORA2 Helicobacter canadensis MIT 98 5491, a genome-scale metabolic model of Helicobacter canadensis MIT 98 5491, version 2.01. It holds 3 reactions and 6 genes.
Reactions are grouped by the subsystem they have in other AGORA2 strains.

reaction | equation | compartment | EC | gene rule | PMID
Superoxide Dismutase | 2 H+ + 2 superoxide => Hydrogen peroxide + O2 | cytoplasm | 1.15.1.1 | 537970.15.peg.1397 or 537970.15.peg.803 | -
hydrogen peroxide reductase (thioredoxin) | Hydrogen peroxide + Reduced thioredoxin => 2 H2O + Oxidized thioredoxin | cytoplasm | 1.11.1.7 | 537970.15.peg.1453 or 537970.15.peg.243 | -
Hydrogen-Peroxide:Hydrogen-Peroxide Oxidoreductase Ec:1.11.1.6 | 2 Hydrogen peroxide => 2 H2O + O2 | cytoplasm | 1.11.1.6 | 537970.15.peg.442 or 537970.15.peg.281 | -